Organism: Mimulus guttatus
Source: PlantRegMap
Method: promoter scan with the factor's binding motif, no further support

Genes with the motif in their promoter (718):
Migut.A00023, Migut.A00070, Migut.A00171, Migut.A00175, Migut.A00176, Migut.A00367, Migut.A00398, Migut.A00463, Migut.A00475, Migut.A00520, Migut.A00586, Migut.A00591, Migut.A00601, Migut.A00618, Migut.A00674, Migut.A00698, Migut.A00716, Migut.A00725, Migut.A00758, Migut.A00769, Migut.A00776, Migut.A00795, Migut.A00830, Migut.A00864, Migut.A00920,
Migut.A00970, Migut.A00985, Migut.A01088, Migut.B00004, Migut.B00013, Migut.B00014, Migut.B00076, Migut.B00176, Migut.B00246, Migut.B00308, Migut.B00310, Migut.B00386, Migut.B00547, Migut.B00548, Migut.B00613, Migut.B00624, Migut.B00694, Migut.B00709, Migut.B00713, Migut.B00743, Migut.B00746, Migut.B00789, Migut.B00792, Migut.B00841, Migut.B00844,
Migut.B00893, Migut.B00927, Migut.B00929, Migut.B00947, Migut.B00986, Migut.B01012, Migut.B01147, Migut.B01295, Migut.B01347, Migut.B01386, Migut.B01422, Migut.B01476, Migut.B01496, Migut.B01512, Migut.B01526, Migut.B01539, Migut.B01590, Migut.B01639, Migut.B01669, Migut.B01708, Migut.B01734, Migut.B01757, Migut.B01803, Migut.B01824, Migut.B01849,
Migut.B01855, Migut.B01862, Migut.C00212, Migut.C00346, Migut.C00347, Migut.C00374, Migut.C00499, Migut.C00521, Migut.C00540, Migut.C00542, Migut.C00583, Migut.C00597, Migut.C00605, Migut.C00679, Migut.C00729, Migut.C00818, Migut.C00865, Migut.C00913, Migut.C00939, Migut.C00971, Migut.C00989, Migut.C00997, Migut.C01011, Migut.C01039, Migut.C01086,
Migut.C01130, Migut.C01163, Migut.C01241, Migut.C01280, Migut.C01281, Migut.C01318, Migut.C01319, Migut.C01331, Migut.C01336, Migut.D00084, Migut.D00400, Migut.D00416, Migut.D00424, Migut.D00432, Migut.D00454, Migut.D00509, Migut.D00556, Migut.D00567, Migut.D00712, Migut.D00780, Migut.D00781, Migut.D00783, Migut.D00784, Migut.D00802, Migut.D00811,
Migut.D00838, Migut.D00872, Migut.D00885, Migut.D00989, Migut.D01083, Migut.D01085, Migut.D01113, Migut.D01116, Migut.D01118, Migut.D01142, Migut.D01176, Migut.D01192, Migut.D01509, Migut.D01517, Migut.D01525, Migut.D01586, Migut.D01722, Migut.D01816, Migut.D01834, Migut.D01935, Migut.D01962, Migut.D01981, Migut.D02025, Migut.D02040, Migut.D02053,
Migut.D02055, Migut.D02088, Migut.D02117, Migut.D02169, Migut.D02195, Migut.D02209, Migut.D02271, Migut.D02281, Migut.D02429, Migut.D02569, Migut.E00036, Migut.E00129, Migut.E00170, Migut.E00191, Migut.E00192, Migut.E00211, Migut.E00298, Migut.E00325, Migut.E00419, Migut.E00467, Migut.E00507, Migut.E00538, Migut.E00543, Migut.E00592, Migut.E00620,
Migut.E00644, Migut.E00649, Migut.E00681, Migut.E00693, Migut.E00708, Migut.E00847, Migut.E00862, Migut.E00905, Migut.E00917, Migut.E00918, Migut.E00935, Migut.E00975, Migut.E01159, Migut.E01183, Migut.E01326, Migut.E01331, Migut.E01351, Migut.E01462, Migut.E01463, Migut.E01467, Migut.E01490, Migut.E01491, Migut.E01499, Migut.E01517, Migut.E01567,
Migut.E01578, Migut.E01580, Migut.E01705, Migut.E01719, Migut.E01773, Migut.F00026, Migut.F00032, Migut.F00053, Migut.F00094, Migut.F00107, Migut.F00113, Migut.F00143, Migut.F00239, Migut.F00243, Migut.F00246, Migut.F00298, Migut.F00315, Migut.F00340, Migut.F00361, Migut.F00386, Migut.F00420, Migut.F00455, Migut.F00456, Migut.F00482, Migut.F00495,
Migut.F00497, Migut.F00517, Migut.F00560, Migut.F00593, Migut.F00673, Migut.F00674, Migut.F00787, Migut.F00879, Migut.F00917, Migut.F00950, Migut.F00957, Migut.F00961, Migut.F01112, Migut.F01113, Migut.F01116, Migut.F01156, Migut.F01212, Migut.F01323, Migut.F01368, Migut.F01375, Migut.F01419, Migut.F01499, Migut.F01554, Migut.F01580, Migut.F01589,
Migut.F01642, Migut.F01703, Migut.F01715, Migut.F01724, Migut.F01731, Migut.F01735, Migut.F01764, Migut.F01795, Migut.F01796, Migut.F01848, Migut.F01905, Migut.F01981, Migut.F01992, Migut.F02014, Migut.F02092, Migut.F02126, Migut.F02130, Migut.G00017, Migut.G00052, Migut.G00087, Migut.G00100, Migut.G00133, Migut.G00151, Migut.G00161, Migut.G00249,
Migut.G00254, Migut.G00258, Migut.G00263, Migut.G00288, Migut.G00291, Migut.G00351, Migut.G00401, Migut.G00458, Migut.G00499, Migut.G00505, Migut.G00586, Migut.G00596, Migut.G00661, Migut.G00665, Migut.G00711, Migut.G00764, Migut.G00859, Migut.G00860, Migut.G01133, Migut.G01190, Migut.G01253, Migut.G01264, Migut.G01284, Migut.H00057, Migut.H00064,
Migut.H00110, Migut.H00137, Migut.H00163, Migut.H00178, Migut.H00179, Migut.H00246, Migut.H00262, Migut.H00299, Migut.H00306, Migut.H00366, Migut.H00439, Migut.H00449, Migut.H00500, Migut.H00537, Migut.H00582, Migut.H00622, Migut.H00661, Migut.H00674, Migut.H00678, Migut.H00745, Migut.H00820, Migut.H01048, Migut.H01171, Migut.H01219, Migut.H01238,
Migut.H01274, Migut.H01285, Migut.H01414, Migut.H01423, Migut.H01448, Migut.H01472, Migut.H01476, Migut.H01491, Migut.H01516, Migut.H01534, Migut.H01575, Migut.H01617, Migut.H01629, Migut.H01656, Migut.H01687, Migut.H01713, Migut.H01723, Migut.H01735, Migut.H01785, Migut.H01845, Migut.H01848, Migut.H01861, Migut.H01865, Migut.H01912, Migut.H01932,
Migut.H01964, Migut.H01993, Migut.H02011, Migut.H02079, Migut.H02086, Migut.H02137, Migut.H02206, Migut.H02348, Migut.H02437, Migut.H02440, Migut.H02446, Migut.H02474, Migut.H02492, Migut.H02505, Migut.I00043, Migut.I00070, Migut.I00118, Migut.I00192, Migut.I00308, Migut.I00338, Migut.I00382, Migut.I00384, Migut.I00436, Migut.I00438, Migut.I00514,
Migut.I00520, Migut.I00554, Migut.I00616, Migut.I00629, Migut.I00634, Migut.I00745, Migut.I00751, Migut.I00852, Migut.I00922, Migut.I00941, Migut.I00942, Migut.I00944, Migut.I00945, Migut.I00982, Migut.I00986, Migut.I00998, Migut.I01008, Migut.I01085, Migut.I01101, Migut.I01136, Migut.I01140, Migut.I01202, Migut.J00082, Migut.J00168, Migut.J00172,
Migut.J00208, Migut.J00244, Migut.J00254, Migut.J00290, Migut.J00308, Migut.J00314, Migut.J00317, Migut.J00371, Migut.J00390, Migut.J00484, Migut.J00512, Migut.J00513, Migut.J00543, Migut.J00544, Migut.J00648, Migut.J00670, Migut.J00695, Migut.J00757, Migut.J00841, Migut.J00858, Migut.J00864, Migut.J00865, Migut.J00877, Migut.J00945, Migut.J00950,
Migut.J00961, Migut.J00988, Migut.J01024, Migut.J01167, Migut.J01201, Migut.J01342, Migut.J01343, Migut.J01374, Migut.J01381, Migut.J01424, Migut.J01427, Migut.J01440, Migut.J01452, Migut.J01454, Migut.J01474, Migut.J01515, Migut.J01568, Migut.J01585, Migut.J01594, Migut.J01635, Migut.J01640, Migut.J01667, Migut.J01672, Migut.J01690, Migut.J01693,
Migut.J01751, Migut.J01774, Migut.J01796, Migut.J01832, Migut.J01849, Migut.K00036, Migut.K00056, Migut.K00106, Migut.K00170, Migut.K00177, Migut.K00187, Migut.K00199, Migut.K00219, Migut.K00263, Migut.K00293, Migut.K00347, Migut.K00355, Migut.K00414, Migut.K00415, Migut.K00419, Migut.K00464, Migut.K00500, Migut.K00501, Migut.K00506, Migut.K00515,
Migut.K00535, Migut.K00538, Migut.K00542, Migut.K00556, Migut.K00618, Migut.K00663, Migut.K00706, Migut.K00775, Migut.K00795, Migut.K00813, Migut.K00861, Migut.K00870, Migut.K00876, Migut.K00899, Migut.K00925, Migut.K00933, Migut.K00976, Migut.K01020, Migut.K01110, Migut.K01234, Migut.K01265, Migut.K01273, Migut.K01291, Migut.K01315, Migut.K01324,
Migut.K01334, Migut.K01343, Migut.K01404, Migut.L00152, Migut.L00166, Migut.L00179, Migut.L00183, Migut.L00223, Migut.L00297, Migut.L00337, Migut.L00340, Migut.L00362, Migut.L00367, Migut.L00393, Migut.L00427, Migut.L00429, Migut.L00455, Migut.L00541, Migut.L00557, Migut.L00586, Migut.L00613, Migut.L00635, Migut.L00640, Migut.L00692, Migut.L00769,
Migut.L00876, Migut.L00955, Migut.L00999, Migut.L01214, Migut.L01224, Migut.L01295, Migut.L01343, Migut.L01348, Migut.L01349, Migut.L01387, Migut.L01396, Migut.L01500, Migut.L01521, Migut.L01537, Migut.L01543, Migut.L01556, Migut.L01595, Migut.L01628, Migut.L01630, Migut.L01755, Migut.L01763, Migut.L01827, Migut.L01833, Migut.L01888, Migut.L01930,
Migut.L01956, Migut.L01963, Migut.L01994, Migut.M00011, Migut.M00012, Migut.M00042, Migut.M00049, Migut.M00051, Migut.M00062, Migut.M00081, Migut.M00091, Migut.M00100, Migut.M00252, Migut.M00293, Migut.M00365, Migut.M00411, Migut.M00457, Migut.M00810, Migut.M00820, Migut.M00880, Migut.M00969, Migut.M01010, Migut.M01028, Migut.M01047, Migut.M01070,
Migut.M01095, Migut.M01124, Migut.M01167, Migut.M01229, Migut.M01230, Migut.M01337, Migut.M01360, Migut.M01367, Migut.M01396, Migut.M01472, Migut.M01484, Migut.M01504, Migut.M01550, Migut.M01592, Migut.M01738, Migut.M01770, Migut.M01773, Migut.M01802, Migut.M01810, Migut.M01844, Migut.M01881, Migut.M01914, Migut.M01948, Migut.N00035, Migut.N00088,
Migut.N00089, Migut.N00164, Migut.N00183, Migut.N00260, Migut.N00265, Migut.N00274, Migut.N00294, Migut.N00345, Migut.N00352, Migut.N00359, Migut.N00395, Migut.N00427, Migut.N00467, Migut.N00476, Migut.N00545, Migut.N00568, Migut.N00684, Migut.N00691, Migut.N00692, Migut.N00697, Migut.N00702, Migut.N00737, Migut.N00756, Migut.N00798, Migut.N00799,
Migut.N00803, Migut.N00880, Migut.N00888, Migut.N00966, Migut.N00982, Migut.N01045, Migut.N01077, Migut.N01178, Migut.N01198, Migut.N01199, Migut.N01328, Migut.N01334, Migut.N01427, Migut.N01448, Migut.N01569, Migut.N01630, Migut.N01702, Migut.N01749, Migut.N01810, Migut.N01816, Migut.N01819, Migut.N01842, Migut.N01872, Migut.N01904, Migut.N01941,
Migut.N02029, Migut.N02197, Migut.N02234, Migut.N02242, Migut.N02263, Migut.N02305, Migut.N02308, Migut.N02318, Migut.N02339, Migut.N02358, Migut.N02375, Migut.N02389, Migut.N02399, Migut.N02420, Migut.N02441, Migut.N02511, Migut.N02515, Migut.N02627, Migut.N02646, Migut.N02687, Migut.N02712, Migut.N02748, Migut.N02749, Migut.N02764, Migut.N02776,
Migut.N02786, Migut.N02798, Migut.N02810, Migut.N02812, Migut.N02838, Migut.N02974, Migut.N03004, Migut.N03011, Migut.N03051, Migut.N03131, Migut.N03136, Migut.N03173, Migut.N03191, Migut.N03213, Migut.N03222, Migut.N03232, Migut.N03236, Migut.N03255, Migut.N03256, Migut.N03365, Migut.N03366, Migut.O00089, Migut.O00111, Migut.O00134, Migut.O00154,
Migut.O00170, Migut.O00329, Migut.O00350, Migut.O00367, Migut.O00406, Migut.O00413, Migut.O00461, Migut.O00486, Migut.O00500, Migut.O00563, Migut.O00590, Migut.O00610, Migut.O00653, Migut.O00690, Migut.O00708, Migut.O00797, Migut.O00943, Migut.O00945

Regulon: Migut.E00748 targets
